Organism: Mus musculus
Source: Rat Genome Database disease ontology annotations
Evidence codes: ISO sequence orthology

Genes annotated directly (4):
- Adcy3 (adenylate cyclase 3): ISO from ClinVar PMID:25741868
- Cck (cholecystokinin): ISO PMID:8988922
- Nexmif (neurite extension and migration factor): ISO from ClinVar PMID:25741868
- Ghrl (ghrelin): ISO PMID:15788704

Further genes annotated to more specific terms (1):
- Comt (catechol-O-methyltransferase)

Disease: Bulimia
Eating an excess amount of food in a short period of time, as seen in the disorder of BULIMIA NERVOSA. It is caused by an abnormal craving for food, or insatiable hunger also known as 'ox hunger'.
Identifier: DOID:9004099
Synonyms: Binge Eating; Bulimias
Parent terms: is a Hyperphagia
Child terms with annotated genes: bulimia nervosa (1)
